# Coenzyme metabolism > iron-sulfur cluster assembly machinery > plastidial SUF system > transfer phase > scaffold protein (HCF101)

Organism: Cenchrus purpureus
Source: MapMan bin assignment (PLAZA 5.0)

Genes assigned to this bin (2):
- GWHGAORA031819
- GWHGAORA044633

Identifier: 7.11.1.2.3
Parent bin: Coenzyme metabolism > iron-sulfur cluster assembly machinery > plastidial SUF system > transfer phase
